Alanine and Aspartate Metabolism in Oceanicoccus sagamiensis NBRC 107125
Subsystem of EMBL GEMs Oceanicoccus sagamiensis NBRC 107125, a genome-scale metabolic model of Oceanicoccus sagamiensis NBRC 107125. It holds 8 reactions and 8 genes.
The model file names no subsystems; reactions are grouped by the subsystem or pathway that their identifiers have in BiGG, VMH, KEGG or MetaCyc, so a group may be only a fragment of its pathway.

- L-Alanine ⇌ D-Alanine in the cytosol. Alanine racemase (EC 5.1.1.1), encoded by WP_085756937.1.
- 2-Oxoglutarate + L-Alanine ⇌ L-Glutamate + Pyruvate in the cytosol. L-alanine transaminase (EC 2.6.1.2), encoded by WP_085760087.1 or WP_085760495.1.
- 2-Oxoglutarate + L-Aspartate ⇌ L-Glutamate + Oxaloacetate in the cytosol. Aspartate transaminase (EC 2.6.1.1), encoded by WP_085759427.1 or WP_085760087.1 or WP_085760495.1.
- L-Alanine + Oxaloacetate ⇌ L-Aspartate + Pyruvate in the cytosol. E L-alanine-alpha-keto acid aminotransferase (EC 2.6.1.12), encoded by WP_085758487.1.
- L-Aspartate + ATP + Ammonium → AMP + L-Asparagine + H+ + Diphosphate in the cytosol. Asparagine synthetase (EC 6.3.1.1), encoded by WP_085757906.1.
- L-Asparagine + H2O → L-Aspartate + Ammonium in the cytosol. L-asparaginase (EC 3.5.1.38), encoded by WP_085757906.1.
- L-Aspartate + H2O + O2 → Hydrogen peroxide + Ammonium + Oxaloacetate in the cytosol. L-aspartate oxidase (EC 1.4.3.2), encoded by WP_085759526.1.
- 4-Phospho-L-aspartate + H+ + Nicotinamide adenine dinucleotide phosphate - reduced → L-Aspartate 4-semialdehyde + Nicotinamide adenine dinucleotide phosphate + Phosphate in the cytosol. Aspartate semialdehyde dehydrogenase  irreversible (EC 1.2.1.11), encoded by WP_085760129.1.

Genes: WP_085756937.1, WP_085760087.1, WP_085760495.1, WP_085760129.1, WP_085757906.1, WP_085759526.1, WP_085759427.1, WP_085758487.1